A KEGG organism pathway
Organism: Fulmarus glacialis (Northern fulmar) (Eukaryotes > Animals > Birds > other Neoaves)
Derived from the reference map by orthology, which does not show that the pathway is active here.

[Reaction sequence 1 (genes listed for only part of it)]
Step 1: L-Lysine => N6-(L-1,3-Dicarboxypropyl)-L-lysine. N6-(L-1,3-Dicarboxypropyl)-L-lysine + NADP+ + H2O <=> L-Lysine + 2-Oxoglutarate + NADPH + H+ (R00716, EC 1.5.1.8). Catalysed by alpha-aminoadipic semialdehyde synthase: AASS (104080942).
Step 2: N6-(L-1,3-Dicarboxypropyl)-L-lysine <=> L-2-Aminoadipate 6-semialdehyde. N6-(L-1,3-Dicarboxypropyl)-L-lysine + NAD+ + H2O <=> L-Glutamate + L-2-Aminoadipate 6-semialdehyde + NADH + H+ (R02313, EC 1.5.1.9). Catalysed by alpha-aminoadipic semialdehyde synthase: AASS.
Step 3: L-2-Aminoadipate 6-semialdehyde => L-2-Aminoadipate. L-2-Aminoadipate 6-semialdehyde + NAD+ + H2O <=> L-2-Aminoadipate + NADH + H+ (R03102, EC 1.2.1.31). Catalysed by aldehyde dehydrogenase family 7 member A1: ALDH7A1 (104070458). Alternatively: L-2-Aminoadipate 6-semialdehyde + NADP+ + H2O <=> L-2-Aminoadipate + NADPH + H+ (R03103, EC 1.2.1.31). Catalysed by aldehyde dehydrogenase family 7 member A1: ALDH7A1.
Step 4: L-2-Aminoadipate <=> 2-Oxoadipate. L-2-Aminoadipate + 2-Oxoglutarate <=> 2-Oxoadipate + L-Glutamate (R01939, EC 2.6.1.39). Catalysed by kynurenine/2-aminoadipate aminotransferase: AADAT (104082952).
Step 5: 2-Oxoadipate + Enzyme N6-(lipoyl)lysine => [Dihydrolipoyllysine-residue succinyltransferase] S-glutaryldihydrolipoyllysine. 2-Oxoadipate + Enzyme N6-(lipoyl)lysine <=> [Dihydrolipoyllysine-residue succinyltransferase] S-glutaryldihydrolipoyllysine + CO2 (R01940, EC 1.2.4.-). Catalysed by 2-oxoadipate dehydrogenase E1 component: DHTKD1 (104079747). Alternatively: 2-Oxoadipate + Thiamin diphosphate <=> 4-Carboxy-1-hydroxybutyryl-ThPP + CO2 (R13166, EC 1.2.4.-). Catalysed by 2-oxoadipate dehydrogenase E1 component: DHTKD1. Then: 4-Carboxy-1-hydroxybutyryl-ThPP + Enzyme N6-(lipoyl)lysine <=> [Dihydrolipoyllysine-residue succinyltransferase] S-glutaryldihydrolipoyllysine + Thiamin diphosphate (R13167, EC 1.2.4.-). Catalysed by 2-oxoadipate dehydrogenase E1 component: DHTKD1.
Step 6: [Dihydrolipoyllysine-residue succinyltransferase] S-glutaryldihydrolipoyllysine => Glutaryl-CoA. Glutaryl-CoA + Enzyme N6-(dihydrolipoyl)lysine <=> CoA + [Dihydrolipoyllysine-residue succinyltransferase] S-glutaryldihydrolipoyllysine (R02571, EC 2.3.1.61). Catalysed by 2-oxoglutarate dehydrogenase E2 component (dihydrolipoamide succinyltransferase): DLST (104083965).
* Alternative to steps 5-6: 2-Oxoadipate => Glutaryl-CoA. 2-Oxoadipate + CoA + NAD+ <=> Glutaryl-CoA + CO2 + NADH + H+ (R01933, EC 1.2.1.-). Catalysed by dihydrolipoyl dehydrogenase: DLD (104070160); 2-oxoglutarate dehydrogenase E2 component (dihydrolipoamide succinyltransferase): DLST; 2-oxoadipate dehydrogenase E1 component: DHTKD1.
Step 7: New starting compound: Enzyme N6-(dihydrolipoyl)lysine => Enzyme N6-(lipoyl)lysine. Enzyme N6-(dihydrolipoyl)lysine + NAD+ <=> Enzyme N6-(lipoyl)lysine + NADH + H+ (R07618, EC 1.8.1.4). Catalysed by dihydrolipoyl dehydrogenase: DLD.
Step 8: From the product of step 6: Glutaryl-CoA => Crotonoyl-CoA. Reaction R02488. No gene is listed for this step.
Step 9: Crotonoyl-CoA => (S)-3-Hydroxybutanoyl-CoA. (S)-3-Hydroxybutanoyl-CoA <=> Crotonoyl-CoA + H2O (R03026, EC 4.2.1.17). Catalysed by enoyl-CoA hydratase / 3-hydroxyacyl-CoA dehydrogenase / 3,2-trans-enoyl-CoA isomerase: EHHADH (104075194); enoyl-CoA hydratase / long-chain 3-hydroxyacyl-CoA dehydrogenase: HADHA (104075821).
Step 10: (S)-3-Hydroxybutanoyl-CoA <=> Acetoacetyl-CoA. (S)-3-Hydroxybutanoyl-CoA + NAD+ <=> Acetoacetyl-CoA + NADH + H+ (R01975, EC 1.1.1.35). Catalysed by 3-hydroxyacyl-CoA dehydrogenase: HADH (104078381); enoyl-CoA hydratase / 3-hydroxyacyl-CoA dehydrogenase / 3,2-trans-enoyl-CoA isomerase: EHHADH.

[Further reactions]
* Acetoacetyl-CoA => Acetyl-CoA. 2 Acetyl-CoA <=> CoA + Acetoacetyl-CoA (R00238, EC 2.3.1.9). Catalysed by acetyl-CoA C-acetyltransferase: ACAT2 (104070060), ACAT1 (104078383).
* Protein lysine => Procollagen 5-hydroxy-L-lysine. Protein lysine + 2-Oxoglutarate + Oxygen <=> Procollagen 5-hydroxy-L-lysine + Succinate + CO2 (R03376, EC 1.14.11.4). Catalysed by procollagen-lysine,2-oxoglutarate 5-dioxygenase 1: PLOD1 (104069842); procollagen-lysine,2-oxoglutarate 5-dioxygenase 2: 104083046.
* Procollagen 5-hydroxy-L-lysine => 5-(D-Galactosyloxy)-L-lysine-procollagen. UDP-alpha-D-galactose + Procollagen 5-hydroxy-L-lysine <=> UDP + 5-(D-Galactosyloxy)-L-lysine-procollagen (R03380, EC 2.4.1.50). Catalysed by collagen beta-1,O-galactosyltransferase: 104080731.
* L-Hydroxylysine => 5-Phosphooxy-L-lysine. GTP + L-Hydroxylysine <=> GDP + 5-Phosphooxy-L-lysine (R03378, EC 2.7.1.81). Catalysed by hydroxylysine kinase: HYKK (104070748).
* 5-Phosphooxy-L-lysine => L-2-Aminoadipate 6-semialdehyde. 5-Phosphooxy-L-lysine + H2O <=> L-2-Aminoadipate 6-semialdehyde + Ammonia + Orthophosphate (R10270, EC 4.2.3.134). Catalysed by 5-phosphonooxy-L-lysine phospho-lyase: PHYKPL (104072741).
* Protein lysine => Protein N6-methyl-L-lysine. Protein lysine + S-Adenosyl-L-methionine <=> Protein N6-methyl-L-lysine + S-Adenosyl-L-homocysteine (R03875, EC 2.1.1.354, 2.1.1.355, 2.1.1.356, 2.1.1.357, 2.1.1.359, 2.1.1.360, 2.1.1.361, 2.1.1.364, 2.1.1.367, 2.1.1.370, 2.1.1.371, 2.1.1.60). Catalysed by [histone H3]-lysine9 N-methyltransferase (ecotropic virus integration site 1 protein): MECOM (104079897); [histone H3]-lysine4 N-trimethyltransferase ASH1L: 104077255; [histone H3]-lysine4 N-trimethyltransferase MLL1: 104074657; [histone H3]-lysine4 N-trimethyltransferase MLL3: 104084400; [histone H3]-lysine4 N-trimethyltransferase MLL5: KMT2E (104080339); [histone H3]-lysine9 N-trimethyltransferase SUV39H: SUV39H2 (104071424); [histone H3]-lysine9 N-trimethyltransferase EHMT: 104079014; [histone H3]-lysine4 N-trimethyltransferase SETD1: SETD1B (104079639); [histone H3]-lysine36 N-trimethyltransferase: SETD2 (104082936); [histone H3]-lysine36 N-dimethyltransferase NSD2: NSD2 (104072578); [histone H3]-lysine4 N-dimethyltransferase / [histone H3]-lysine27 N-dimethyltransferase: NSD3 (104075714); [histone H3]-lysine4/36 N-trimethyltransferase SMYD: SMYD2 (104070930), SMYD1 (104075575), 104076542; [histone H3]-lysine79 N-trimethyltransferase: DOT1L (104083090); [histone H4]-lysine20 N-methyltransferase SETD8: KMT5A (104069168); [histone H3]-lysine27 N-trimethyltransferase EZH2: EZH2 (104083691); [histone H3]-lysine4 N-methyltransferase: SETD7 (104071165); [histone H3]-lysine9 N-trimethyltransferase PRDM2: PRDM2 (104078674); [histone H3]-lysine36 N-dimethyltransferase SETMAR: 104072616; [histone H3]-lysine36 N-dimethyltransferase NSD1: NSD1 (104074595); [histone H3]-lysine27 N-trimethyltransferase EZH1: EZH1 (104077897); [histone H3]-lysine9 N-trimethyltransferase SETDB2: SETDB2 (104075835); calmodulin-lysine N-methyltransferase: CAMKMT (104079178); [histone H4]-lysine20 N-methyltransferase PRDM6: PRDM6 (104078388); [histone H3]-lysine9 N-methyltransferase: PRDM16 (104082135).
* Protein N6-methyl-L-lysine => Protein N6,N6-dimethyl-L-lysine. S-Adenosyl-L-methionine + Protein N6-methyl-L-lysine <=> S-Adenosyl-L-homocysteine + Protein N6,N6-dimethyl-L-lysine (R04866, EC 2.1.1.354, 2.1.1.355, 2.1.1.356, 2.1.1.357, 2.1.1.359, 2.1.1.360, 2.1.1.362, 2.1.1.370, 2.1.1.371, 2.1.1.60). Catalysed by [histone H3]-lysine4 N-trimethyltransferase ASH1L: 104077255; [histone H3]-lysine4 N-trimethyltransferase MLL1: 104074657; [histone H3]-lysine4 N-trimethyltransferase MLL3: 104084400; [histone H3]-lysine4 N-trimethyltransferase MLL5: KMT2E; [histone H3]-lysine9 N-trimethyltransferase SUV39H: SUV39H2; [histone H3]-lysine9 N-trimethyltransferase EHMT: 104079014; [histone H3]-lysine4 N-trimethyltransferase SETD1: SETD1B; [histone H3]-lysine36 N-trimethyltransferase: SETD2; [histone H3]-lysine36 N-dimethyltransferase NSD2: NSD2; [histone H3]-lysine4 N-dimethyltransferase / [histone H3]-lysine27 N-dimethyltransferase: NSD3; [histone H3]-lysine4/36 N-trimethyltransferase SMYD: SMYD2, SMYD1, 104076542; [histone H3]-lysine79 N-trimethyltransferase: DOT1L; [histone H4]-N-methyl-L-lysine20 N-methyltransferase: 104069536; [histone H3]-lysine27 N-trimethyltransferase EZH2: EZH2; [histone H3]-lysine9 N-trimethyltransferase PRDM2: PRDM2; [histone H3]-lysine36 N-dimethyltransferase SETMAR: 104072616; [histone H3]-lysine36 N-dimethyltransferase NSD1: NSD1; [histone H3]-lysine27 N-trimethyltransferase EZH1: EZH1; [histone H3]-lysine9 N-trimethyltransferase SETDB2: SETDB2; calmodulin-lysine N-methyltransferase: CAMKMT.
* Protein N6,N6-dimethyl-L-lysine => Protein N6,N6,N6-trimethyl-L-lysine. S-Adenosyl-L-methionine + Protein N6,N6-dimethyl-L-lysine <=> S-Adenosyl-L-homocysteine + Protein N6,N6,N6-trimethyl-L-lysine (R04867, EC 2.1.1.354, 2.1.1.355, 2.1.1.356, 2.1.1.359, 2.1.1.360, 2.1.1.366, 2.1.1.60). Catalysed by [histone H3]-lysine4 N-trimethyltransferase ASH1L: 104077255; [histone H3]-lysine4 N-trimethyltransferase MLL1: 104074657; [histone H3]-lysine4 N-trimethyltransferase MLL3: 104084400; [histone H3]-lysine4 N-trimethyltransferase MLL5: KMT2E; [histone H3]-lysine9 N-trimethyltransferase SUV39H: SUV39H2; [histone H3]-lysine9 N-trimethyltransferase EHMT: 104079014; [histone H3]-N6,N6-dimethyl-lysine9 N-methyltransferase: SETDB1 (104082850); [histone H3]-lysine4 N-trimethyltransferase SETD1: SETD1B; [histone H3]-lysine36 N-trimethyltransferase: SETD2; [histone H3]-lysine36 N-dimethyltransferase NSD2: NSD2; [histone H3]-lysine4 N-dimethyltransferase / [histone H3]-lysine27 N-dimethyltransferase: NSD3; [histone H3]-lysine4/36 N-trimethyltransferase SMYD: SMYD2, SMYD1, 104076542; [histone H3]-lysine79 N-trimethyltransferase: DOT1L; [histone H3]-lysine27 N-trimethyltransferase EZH2: EZH2; [histone H3]-lysine9 N-trimethyltransferase PRDM2: PRDM2; [histone H3]-lysine36 N-dimethyltransferase NSD1: NSD1; [histone H3]-lysine27 N-trimethyltransferase EZH1: EZH1; [histone H3]-lysine9 N-trimethyltransferase SETDB2: SETDB2; calmodulin-lysine N-methyltransferase: CAMKMT.
* N6,N6,N6-Trimethyl-L-lysine => (3S)-3-Hydroxy-N6,N6,N6-trimethyl-L-lysine. N6,N6,N6-Trimethyl-L-lysine + 2-Oxoglutarate + Oxygen <=> (3S)-3-Hydroxy-N6,N6,N6-trimethyl-L-lysine + Succinate + CO2 (R03451, EC 1.14.11.8). Catalysed by trimethyllysine dioxygenase: TMLHE (104081790).
* 4-Trimethylammoniobutanal => 4-Trimethylammoniobutanoate. 4-Trimethylammoniobutanal + NAD+ + H2O <=> 4-Trimethylammoniobutanoate + NADH + H+ (R03283, EC 1.2.1.3, 1.2.1.47). Catalysed by aldehyde dehydrogenase (NAD+): ALDH2 (104070144), ALDH3A2 (104079474); aldehyde dehydrogenase family 9 member A1: ALDH9A1 (104078039); aldehyde dehydrogenase family 7 member A1: ALDH7A1.
* 4-Trimethylammoniobutanoate => Carnitine. 4-Trimethylammoniobutanoate + 2-Oxoglutarate + Oxygen <=> Carnitine + Succinate + CO2 (R02397, EC 1.14.11.1). Catalysed by gamma-butyrobetaine dioxygenase: BBOX1 (104083401).

Name of this pathway: Lysine degradation - Fulmarus glacialis (Northern fulmar)
KEGG pathway fga00310
Class: Metabolism > Amino acid metabolism
